RNA processing > organelle machinery > pre-mRNA splicing > mitochondrial RNA splicing > splicing factor (SLO3)
Carica papaya, MapMan bin assignment (PLAZA 5.0)

Identifier: 16.11.4.2.6
Parent bin: RNA processing > organelle machinery > pre-mRNA splicing > mitochondrial RNA splicing

Genes assigned to this bin (1):
- Cpa.g.sc33.110
